One subsystem of EMBL GEMs Rubidibacter lacunae KORDI 51 2, a genome-scale metabolic model of Rubidibacter lacunae KORDI 51 2: 3 reactions and 2 genes.
The model file names no subsystems; reactions are grouped by the subsystem or pathway that their identifiers have in BiGG, VMH, KEGG or MetaCyc, so a group may be only a fragment of its pathway.

- 2-C-methyl-D-erythritol 2,4-cyclodiphosphate + NADPH => 1-hydroxy-2-methyl-2-(E)-butenyl 4-diphosphate + H2O + NADP+ in the cytosol. 2C-methyl-D-erythritol 2,4 cyclodiphosphate dehydratase, encoded by WP_022609125.1.
- H+ + 1-hydroxy-2-methyl-2-(E)-butenyl 4-diphosphate + NADPH => Dimethylallyl diphosphate + H2O + NADP+ in the cytosol. 1-hydroxy-2-methyl-2-(E)-butenyl 4-diphosphate reductase (dmpp) (EC 1.17.1.2), encoded by WP_022604136.1.
- H+ + 1-hydroxy-2-methyl-2-(E)-butenyl 4-diphosphate + NADPH => H2O + Isopentenyl diphosphate + NADP+ in the cytosol. 1-hydroxy-2-methyl-2-(E)-butenyl 4-diphosphate reductase (ipdp) (EC 1.17.1.2), encoded by WP_022604136.1.

Genes: WP_022604136.1, WP_022609125.1

Subsystem: Terpenoid backbone biosynthesis